Sec pathway in Hypericibacter adhaerens R5959

Genome GCF_008728835.1 (Alphaproteobacteria); 8 of 9 orthologous groups present.

- SecA, Preprotein translocase subunit SecA (COG0653): FRZ61_RS21155 (WP_151119596.1, 926 aa)
- SecB, Preprotein translocase subunit SecB (COG1952): FRZ61_RS25075 (WP_151120380.1, 167 aa)
- SecE, Preprotein translocase subunit SecE (COG0690): FRZ61_RS08955 (WP_151116734.1, 65 aa)
- SecG, Protein translocase subunit SecG (COG1314): FRZ61_RS11140 (WP_151117540.1, 125 aa)
- SecY, Preprotein translocase subunit SecY (COG0201): FRZ61_RS09120 (WP_151116807.1, 447 aa)
- Srp, Signal recognition particle GTPase Srp/Ffh (COG0541): FRZ61_RS23630 (WP_151120070.1, 450 aa)
- FtsY, Signal recognition particle GTPase FtsY (COG0552): FRZ61_RS23690 (WP_151120081.1, 313 aa)
- YidC, Membrane protein insertase Oxa1/YidC/SpoIIIJ (COG0706): FRZ61_RS02570 (WP_151114833.1, 574 aa)
Not found in this genome: Oxa1 (COG1422)
